Glycosylphosphatidylinositol-anchor biosynthesis in Planotetraspora kaengkrachanensis

Class: Glycolipid biosynthesis. Proteins placed by automatic annotation (unreviewed entries).

Other members. Genes: Pka01_67700 (A0A8J3PZC3)
